Tryptophan metabolism in unclassified Lachnospiraceae (metagenomic species pangenome msp_1819)
Subsystem of Gut microbiome atlas model msp_1819, a genome-scale metabolic model of unclassified Lachnospiraceae (metagenomic species pangenome msp_1819). It holds 4 reactions.
The model file names no subsystems; reactions are grouped by the subsystem or pathway that their identifiers have in BiGG, VMH, KEGG or MetaCyc, so a group may be only a fragment of its pathway.

reaction | equation | compartment | EC | gene rule | PMID
Indole-3-acetaldehyde:NAD+ oxidoreductase | H2O + NAD + Indoleacetaldehyde -> NADH + 2 H+ + Indoleacetate | cytosol | 1.2.1.3 | - | -
3-Indoleacetonitrile aminohydrolase | 2 H2O + 3-Indoleacetonitrile <-> NH3 + Indoleacetate | cytosol | 3.5.5.1 | - | -
Indole-3-acetamide amidohydrolase | H2O + Indole-3-acetamide -> NH3 + Indoleacetate | cytosol | 3.5.1.4 | - | -
5-Hydroxyindoleacetaldehyde:NAD+ oxidoreductase | H2O + NAD + 5-Hydroxyindoleacetaldehyde -> NADH + 2 H+ + 5-Hydroxyindoleacetate | cytosol | 1.2.1.3 | - | -